Chromatin organisation > nucleosome remodeling > SWR1 chromatin remodeling complex > SWR1/NuA4-complexes shared module > component ARP4
Spirodela polyrhiza, MapMan bin assignment (MapMan store resource 545)

Identifier: 12.4.4.7.1
Parent bin: Chromatin organisation > nucleosome remodeling > SWR1 chromatin remodeling complex > SWR1/NuA4-complexes shared module

Genes assigned to this bin (1):
- spipo11g0050200
